Entner-Doudoroff pathway in Mesorhizobium amorphae CCNWGS0123

Class: Carbohydrate metabolism. Proteins placed by automatic annotation (unreviewed entries).

Member: phosphogluconate dehydratase (EC 4.2.1.12). Genes: edd (MEA186_16127, G6YBA1)
  6-phospho-D-gluconate = 2-dehydro-3-deoxy-6-phospho-D-gluconate + H2O [RHEA:17277]
